# Mismatch repair - Aromatoleum bremense
KEGG pathway abre03430
Organism: Aromatoleum bremense (Prokaryotes > Bacteria > Betaproteobacteria > Aromatoleum)
Genes are placed on KEGG's reference pathway by orthology. The organism may not use every step.
Class: Genetic Information Processing > Replication and repair

[Genes]
- mutS (pbN1_39760): DNA mismatch repair protein [K03555]
- mutL (pbN1_30880): DNA mismatch repair protein [K03572]
- uvrD1 (pbN1_29200): DNA helicase II [K03657; EC 5.6.2.4]
- xseA (pbN1_05360): Exodeoxyribonuclease VII, large subunit [K03601; EC 3.1.11.6]
- xseB (pbN1_28810): Exodeoxyribonuclease VII, small subunit [K03602; EC 3.1.11.6]
- recJ (pbN1_01490): Single-stranded-DNA-specific exonuclease [K07462; EC 3.1.-.-]
- pbN1_00790: Single strand DNA-binding protein [K03111]
- ssb1 (pbN1_16770): Single-stranded DNA-binding protein [K03111]
- ssb2 (pbN1_23670): Single-stranded DNA-binding protein [K03111]
- ssb3 (pbN1_32330): Single-stranded DNA-binding protein [K03111]
- ssb4 (pbN1_40190): Single-stranded DNA-binding protein [K03111]
- dnaE (pbN1_29270): DNA polymerase III, alpha subunit [K02337; EC 2.7.7.7]
- dnaN (pbN1_17820): DNA polymerase III, beta subunit [K02338; EC 2.7.7.7]
- dnaX (pbN1_10690): DNA polymerase III, subunit gamma and tau [K02343; EC 2.7.7.7]
- holA (pbN1_29150): DNA polymerase III, delta subunit [K02340; EC 2.7.7.7]
- holB (pbN1_03470): DNA polymerase III, delta prime subunit [K02341; EC 2.7.7.7]
- pbN1_06120: Exonuclease, DNA polymerase III-like [K02342; EC 2.7.7.7]
- pbN1_21190: putative excinuclease [K02342; EC 2.7.7.7]
- pbN1_31640: putative DNA polymerase III, epsilon subunit [K02342; EC 2.7.7.7]
- dnaQ (pbN1_39780): DNA polymerase III, epsilon subunit [K02342; EC 2.7.7.7]
- holC (pbN1_33390): DNA polymerase III, chi subunit [K02339; EC 2.7.7.7]
- ligA (pbN1_39200): NAD-dependent DNA ligase [K01972; EC 6.5.1.2]
